Pathway: Fatty acid biosynthesis - Sphingobacterium multivorum
KEGG pathway smui00061
Organism: Sphingobacterium multivorum (Prokaryotes > Bacteria > Bacteroidota > Sphingobacterium)
Derived from the reference map by orthology, which does not show that the pathway is active here.
Class: Metabolism > Lipid metabolism

Fatty acid biosynthesis, elongation (module M00083, complete in this genome)
(1) Acetyl-[acyl-carrier protein] + Malonyl-[acyl-carrier protein] => Acetoacetyl-[acp]. Acetyl-[acyl-carrier protein] + Malonyl-[acyl-carrier protein] <=> Acetoacetyl-[acp] + CO2 + Acyl-carrier protein (R04355, EC 2.3.1.179, 2.3.1.41). Catalysed by 3-oxoacyl-[acyl-carrier-protein] synthase I: I6J00_00960; 3-oxoacyl-[acyl-carrier-protein] synthase II: fabF (I6J00_19355), fabF (I6J00_25960).
(2) Acetoacetyl-[acp] <=> (3R)-3-Hydroxybutanoyl-[acyl-carrier protein]. (3R)-3-Hydroxybutanoyl-[acyl-carrier protein] + NADP+ <=> Acetoacetyl-[acp] + NADPH + H+ (R04533, EC 1.1.1.100). Catalysed by 3-oxoacyl-[acyl-carrier protein] reductase: fabG (I6J00_00310), I6J00_12530.
(3) (3R)-3-Hydroxybutanoyl-[acyl-carrier protein] <=> But-2-enoyl-[acyl-carrier protein]. (3R)-3-Hydroxybutanoyl-[acyl-carrier protein] <=> But-2-enoyl-[acyl-carrier protein] + H2O (R04428, EC 4.2.1.59). Catalysed by 3-hydroxyacyl-[acyl-carrier-protein] dehydratase: I6J00_00955; UDP-3-O-[3-hydroxymyristoyl] N-acetylglucosamine deacetylase / 3-hydroxyacyl-[acyl-carrier-protein] dehydratase: I6J00_18900.
(4) But-2-enoyl-[acyl-carrier protein] <=> Butyryl-[acp]. Butyryl-[acp] + NAD+ <=> But-2-enoyl-[acyl-carrier protein] + NADH + H+ (R04429, EC 1.3.1.9). Catalysed by enoyl-[acyl-carrier protein] reductase / trans-2-enoyl-CoA reductase (NAD+): I6J00_04535.
(5) Butyryl-[acp] + Malonyl-[acyl-carrier protein] => 3-Oxohexanoyl-[acp]. Butyryl-[acp] + Malonyl-[acyl-carrier protein] <=> 3-Oxohexanoyl-[acp] + CO2 + Acyl-carrier protein (R04952, EC 2.3.1.179, 2.3.1.41). Catalysed by 3-oxoacyl-[acyl-carrier-protein] synthase I: I6J00_00960; 3-oxoacyl-[acyl-carrier-protein] synthase II: fabF.
(6) 3-Oxohexanoyl-[acp] <=> (3R)-3-Hydroxyhexanoyl-[acyl-carrier protein]. (3R)-3-Hydroxyhexanoyl-[acyl-carrier protein] + NADP+ <=> 3-Oxohexanoyl-[acp] + NADPH + H+ (R04953, EC 1.1.1.100). Catalysed by 3-oxoacyl-[acyl-carrier protein] reductase: fabG, I6J00_12530.
(7) (3R)-3-Hydroxyhexanoyl-[acyl-carrier protein] <=> trans-Hex-2-enoyl-[acp]. (3R)-3-Hydroxyhexanoyl-[acyl-carrier protein] <=> trans-Hex-2-enoyl-[acp] + H2O (R04954, EC 4.2.1.59). Catalysed by 3-hydroxyacyl-[acyl-carrier-protein] dehydratase: I6J00_00955; UDP-3-O-[3-hydroxymyristoyl] N-acetylglucosamine deacetylase / 3-hydroxyacyl-[acyl-carrier-protein] dehydratase: I6J00_18900.
(8) trans-Hex-2-enoyl-[acp] <=> Hexanoyl-[acp]. Hexanoyl-[acp] + NAD+ <=> trans-Hex-2-enoyl-[acp] + NADH + H+ (R04955, EC 1.3.1.9). Catalysed by enoyl-[acyl-carrier protein] reductase / trans-2-enoyl-CoA reductase (NAD+): I6J00_04535.
(9) Hexanoyl-[acp] + Malonyl-[acyl-carrier protein] => 3-Oxooctanoyl-[acp]. Hexanoyl-[acp] + Malonyl-[acyl-carrier protein] <=> 3-Oxooctanoyl-[acp] + CO2 + Acyl-carrier protein (R04957, EC 2.3.1.179, 2.3.1.41). Catalysed by 3-oxoacyl-[acyl-carrier-protein] synthase I: I6J00_00960; 3-oxoacyl-[acyl-carrier-protein] synthase II: fabF.
(10) 3-Oxooctanoyl-[acp] <=> (3R)-3-Hydroxyoctanoyl-[acyl-carrier protein]. (3R)-3-Hydroxyoctanoyl-[acyl-carrier protein] + NADP+ <=> 3-Oxooctanoyl-[acp] + NADPH + H+ (R04536, EC 1.1.1.100). Catalysed by 3-oxoacyl-[acyl-carrier protein] reductase: fabG, I6J00_12530.
(11) (3R)-3-Hydroxyoctanoyl-[acyl-carrier protein] <=> trans-Oct-2-enoyl-[acp]. (3R)-3-Hydroxyoctanoyl-[acyl-carrier protein] <=> trans-Oct-2-enoyl-[acp] + H2O (R04537, EC 4.2.1.59). Catalysed by 3-hydroxyacyl-[acyl-carrier-protein] dehydratase: I6J00_00955; UDP-3-O-[3-hydroxymyristoyl] N-acetylglucosamine deacetylase / 3-hydroxyacyl-[acyl-carrier-protein] dehydratase: I6J00_18900.
(12) trans-Oct-2-enoyl-[acp] <=> Octanoyl-[acp]. Octanoyl-[acp] + NAD+ <=> trans-Oct-2-enoyl-[acp] + NADH + H+ (R04958, EC 1.3.1.9). Catalysed by enoyl-[acyl-carrier protein] reductase / trans-2-enoyl-CoA reductase (NAD+): I6J00_04535.
(13) Octanoyl-[acp] + Malonyl-[acyl-carrier protein] => 3-Oxodecanoyl-[acp]. Octanoyl-[acp] + Malonyl-[acyl-carrier protein] <=> 3-Oxodecanoyl-[acp] + CO2 + Acyl-carrier protein (R04960, EC 2.3.1.179, 2.3.1.41). Catalysed by 3-oxoacyl-[acyl-carrier-protein] synthase I: I6J00_00960; 3-oxoacyl-[acyl-carrier-protein] synthase II: fabF.
(14) 3-Oxodecanoyl-[acp] <=> (3R)-3-Hydroxydecanoyl-[acyl-carrier protein]. (3R)-3-Hydroxydecanoyl-[acyl-carrier protein] + NADP+ <=> 3-Oxodecanoyl-[acp] + NADPH (R04534, EC 1.1.1.100). Catalysed by 3-oxoacyl-[acyl-carrier protein] reductase: fabG, I6J00_12530.
(15) (3R)-3-Hydroxydecanoyl-[acyl-carrier protein] <=> trans-Dec-2-enoyl-[acp]. (3R)-3-Hydroxydecanoyl-[acyl-carrier protein] <=> trans-Dec-2-enoyl-[acp] + H2O (R04535, EC 4.2.1.59). Catalysed by 3-hydroxyacyl-[acyl-carrier-protein] dehydratase: I6J00_00955; UDP-3-O-[3-hydroxymyristoyl] N-acetylglucosamine deacetylase / 3-hydroxyacyl-[acyl-carrier-protein] dehydratase: I6J00_18900.
(16) trans-Dec-2-enoyl-[acp] <=> Decanoyl-[acp]. Decanoyl-[acp] + NAD+ <=> trans-Dec-2-enoyl-[acp] + NADH + H+ (R04961, EC 1.3.1.9). Catalysed by enoyl-[acyl-carrier protein] reductase / trans-2-enoyl-CoA reductase (NAD+): I6J00_04535.
(17) Decanoyl-[acp] + Malonyl-[acyl-carrier protein] => 3-Oxododecanoyl-[acp]. Decanoyl-[acp] + Malonyl-[acyl-carrier protein] <=> 3-Oxododecanoyl-[acp] + CO2 + Acyl-carrier protein (R04963, EC 2.3.1.179, 2.3.1.41). Catalysed by 3-oxoacyl-[acyl-carrier-protein] synthase I: I6J00_00960; 3-oxoacyl-[acyl-carrier-protein] synthase II: fabF.
(18) 3-Oxododecanoyl-[acp] <=> (3R)-3-Hydroxydodecanoyl-[acyl-carrier protein]. (3R)-3-Hydroxydodecanoyl-[acyl-carrier protein] + NADP+ <=> 3-Oxododecanoyl-[acp] + NADPH + H+ (R04964, EC 1.1.1.100). Catalysed by 3-oxoacyl-[acyl-carrier protein] reductase: fabG, I6J00_12530.
(19) (3R)-3-Hydroxydodecanoyl-[acyl-carrier protein] <=> trans-Dodec-2-enoyl-[acp]. (3R)-3-Hydroxydodecanoyl-[acyl-carrier protein] <=> trans-Dodec-2-enoyl-[acp] + H2O (R04965, EC 4.2.1.59). Catalysed by 3-hydroxyacyl-[acyl-carrier-protein] dehydratase: I6J00_00955; UDP-3-O-[3-hydroxymyristoyl] N-acetylglucosamine deacetylase / 3-hydroxyacyl-[acyl-carrier-protein] dehydratase: I6J00_18900.
(20) trans-Dodec-2-enoyl-[acp] <=> Dodecanoyl-[acyl-carrier protein]. Dodecanoyl-[acyl-carrier protein] + NAD+ <=> trans-Dodec-2-enoyl-[acp] + NADH + H+ (R04724, EC 1.3.1.9). Catalysed by enoyl-[acyl-carrier protein] reductase / trans-2-enoyl-CoA reductase (NAD+): I6J00_04535.
(21) Dodecanoyl-[acyl-carrier protein] + Malonyl-[acyl-carrier protein] => 3-Oxotetradecanoyl-[acp]. Dodecanoyl-[acyl-carrier protein] + Malonyl-[acyl-carrier protein] <=> 3-Oxotetradecanoyl-[acp] + CO2 + Acyl-carrier protein (R04726, EC 2.3.1.179, 2.3.1.41). Catalysed by 3-oxoacyl-[acyl-carrier-protein] synthase I: I6J00_00960; 3-oxoacyl-[acyl-carrier-protein] synthase II: fabF.
(22) 3-Oxotetradecanoyl-[acp] <=> (3R)-3-Hydroxytetradecanoyl-[acyl-carrier protein]. (3R)-3-Hydroxytetradecanoyl-[acyl-carrier protein] + NADP+ <=> 3-Oxotetradecanoyl-[acp] + NADPH + H+ (R04566, EC 1.1.1.100). Catalysed by 3-oxoacyl-[acyl-carrier protein] reductase: fabG, I6J00_12530.
(23) (3R)-3-Hydroxytetradecanoyl-[acyl-carrier protein] <=> trans-Tetradec-2-enoyl-[acp]. (3R)-3-Hydroxytetradecanoyl-[acyl-carrier protein] <=> trans-Tetradec-2-enoyl-[acp] + H2O (R04568, EC 4.2.1.59). Catalysed by 3-hydroxyacyl-[acyl-carrier-protein] dehydratase: I6J00_00955; UDP-3-O-[3-hydroxymyristoyl] N-acetylglucosamine deacetylase / 3-hydroxyacyl-[acyl-carrier-protein] dehydratase: I6J00_18900.
(24) trans-Tetradec-2-enoyl-[acp] <=> Tetradecanoyl-[acp]. Tetradecanoyl-[acp] + NAD+ <=> trans-Tetradec-2-enoyl-[acp] + NADH + H+ (R04966, EC 1.3.1.9). Catalysed by enoyl-[acyl-carrier protein] reductase / trans-2-enoyl-CoA reductase (NAD+): I6J00_04535.
(25) Tetradecanoyl-[acp] + Malonyl-[acyl-carrier protein] => 3-Oxohexadecanoyl-[acp]. Tetradecanoyl-[acp] + Malonyl-[acyl-carrier protein] <=> 3-Oxohexadecanoyl-[acp] + CO2 + Acyl-carrier protein (R04968, EC 2.3.1.179, 2.3.1.41). Catalysed by 3-oxoacyl-[acyl-carrier-protein] synthase I: I6J00_00960; 3-oxoacyl-[acyl-carrier-protein] synthase II: fabF.
(26) 3-Oxohexadecanoyl-[acp] <=> (3R)-3-Hydroxypalmitoyl-[acyl-carrier protein]. (3R)-3-Hydroxypalmitoyl-[acyl-carrier protein] + NADP+ <=> 3-Oxohexadecanoyl-[acp] + NADPH + H+ (R04543, EC 1.1.1.100). Catalysed by 3-oxoacyl-[acyl-carrier protein] reductase: fabG, I6J00_12530.
(27) (3R)-3-Hydroxypalmitoyl-[acyl-carrier protein] <=> trans-Hexadec-2-enoyl-[acp]. (3R)-3-Hydroxypalmitoyl-[acyl-carrier protein] <=> trans-Hexadec-2-enoyl-[acp] + H2O (R04544, EC 4.2.1.59). Catalysed by 3-hydroxyacyl-[acyl-carrier-protein] dehydratase: I6J00_00955; UDP-3-O-[3-hydroxymyristoyl] N-acetylglucosamine deacetylase / 3-hydroxyacyl-[acyl-carrier-protein] dehydratase: I6J00_18900.
(28) trans-Hexadec-2-enoyl-[acp] <=> Hexadecanoyl-[acp]. Hexadecanoyl-[acp] + NAD+ <=> trans-Hexadec-2-enoyl-[acp] + NADH + H+ (R04969, EC 1.3.1.9). Catalysed by enoyl-[acyl-carrier protein] reductase / trans-2-enoyl-CoA reductase (NAD+): I6J00_04535.

Fatty acid biosynthesis, initiation (module M00082, complete in this genome)
(1) Acetyl-CoA <=> Malonyl-CoA. ATP + Acetyl-CoA + HCO3- <=> ADP + Orthophosphate + Malonyl-CoA (R00742, EC 6.4.1.2). Catalysed by acetyl-CoA carboxylase, biotin carboxylase subunit: accC (I6J00_21225); acetyl-CoA carboxylase carboxyl transferase subunit alpha: I6J00_12015; acetyl-CoA carboxylase carboxyl transferase subunit beta: I6J00_20705; acetyl-CoA carboxylase biotin carboxyl carrier protein: accB (I6J00_21230).
(2) Malonyl-CoA => Malonyl-[acyl-carrier protein]. Malonyl-CoA + Acyl-carrier protein <=> CoA + Malonyl-[acyl-carrier protein] (R01626, EC 2.3.1.39). Catalysed by [acyl-carrier-protein] S-malonyltransferase: fabD (I6J00_15850).
(3) From the substrate of step 1: Acetyl-CoA => Acetyl-[acyl-carrier protein]. Reaction R01624. No gene is listed for this step.
(4) Acetyl-[acyl-carrier protein] + Malonyl-[acyl-carrier protein] => Acetoacetyl-[acp]. Reaction R04355 (I6J00_00960, fabF), as in step 1 of module M00083.
  Alternative to steps 3-4: Acetyl-CoA + Malonyl-[acyl-carrier protein] => Acetoacetyl-[acp]. Acetyl-CoA + Malonyl-[acyl-carrier protein] <=> Acetoacetyl-[acp] + CoA + CO2 (R10707, EC 2.3.1.180). Catalysed by 3-oxoacyl-[acyl-carrier-protein] synthase III: I6J00_02255, I6J00_08295, I6J00_13180, I6J00_21235, I6J00_21915.

Further reactions
  Hexadecanoic acid => Palmitoyl-CoA. ATP + Hexadecanoic acid + CoA <=> AMP + Palmitoyl-CoA + Diphosphate (R01280, EC 6.2.1.3). Catalysed by long-chain-fatty-acid---CoA ligase: I6J00_00815, I6J00_11895, I6J00_24375.
  Acyl-[acyl-carrier protein] + Malonyl-[acyl-carrier protein] => 3-Oxoacyl-[acyl-carrier protein]. Acyl-[acyl-carrier protein] + Malonyl-[acyl-carrier protein] <=> 3-Oxoacyl-[acyl-carrier protein] + CO2 + Acyl-carrier protein (R02768, EC 2.3.1.179, 2.3.1.41). Catalysed by 3-oxoacyl-[acyl-carrier-protein] synthase I: I6J00_00960; 3-oxoacyl-[acyl-carrier-protein] synthase II: fabF.
  3-Oxoacyl-[acyl-carrier protein] <=> (3R)-3-Hydroxyacyl-[acyl-carrier protein]. (3R)-3-Hydroxyacyl-[acyl-carrier protein] + NADP+ <=> 3-Oxoacyl-[acyl-carrier protein] + NADPH + H+ (R02767, EC 1.1.1.100). Catalysed by 3-oxoacyl-[acyl-carrier protein] reductase: fabG, I6J00_12530.
  (3R)-3-Hydroxyacyl-[acyl-carrier protein] <=> trans-2,3-Dehydroacyl-[acyl-carrier protein]. (3R)-3-Hydroxyacyl-[acyl-carrier protein] <=> trans-2,3-Dehydroacyl-[acyl-carrier protein] + H2O (R10208, EC 4.2.1.59). Catalysed by 3-hydroxyacyl-[acyl-carrier-protein] dehydratase: I6J00_00955; UDP-3-O-[3-hydroxymyristoyl] N-acetylglucosamine deacetylase / 3-hydroxyacyl-[acyl-carrier-protein] dehydratase: I6J00_18900.
  trans-2,3-Dehydroacyl-[acyl-carrier protein] <=> Acyl-[acyl-carrier protein]. Acyl-[acyl-carrier protein] + NAD+ <=> trans-2,3-Dehydroacyl-[acyl-carrier protein] + NADH + H+ (R01403, EC 1.3.1.9). Catalysed by enoyl-[acyl-carrier protein] reductase / trans-2-enoyl-CoA reductase (NAD+): I6J00_04535.
  Hexadecanoyl-[acp] + Malonyl-[acyl-carrier protein] => 3-Oxostearoyl-[acp]. Hexadecanoyl-[acp] + Malonyl-[acyl-carrier protein] <=> 3-Oxostearoyl-[acp] + Acyl-carrier protein + CO2 (R07762, EC 2.3.1.179, 2.3.1.41). Catalysed by 3-oxoacyl-[acyl-carrier-protein] synthase I: I6J00_00960; 3-oxoacyl-[acyl-carrier-protein] synthase II: fabF.
  3-Oxostearoyl-[acp] <=> (3R)-3-Hydroxyoctadecanoyl-[acyl-carrier protein]. 3-Oxostearoyl-[acp] + NADPH + H+ <=> (3R)-3-Hydroxyoctadecanoyl-[acyl-carrier protein] + NADP+ (R07763, EC 1.1.1.100). Catalysed by 3-oxoacyl-[acyl-carrier protein] reductase: fabG, I6J00_12530.
  (3R)-3-Hydroxyoctadecanoyl-[acyl-carrier protein] <=> (2E)-Octadecenoyl-[acp]. (3R)-3-Hydroxyoctadecanoyl-[acyl-carrier protein] <=> (2E)-Octadecenoyl-[acp] + H2O (R07764, EC 2.3.1.-, 4.2.1.-). Catalysed by 3-hydroxyacyl-[acyl-carrier-protein] dehydratase: I6J00_00955.
  Octadecanoyl-[acyl-carrier protein] => Oleoyl-[acyl-carrier protein]. Octadecanoyl-[acyl-carrier protein] + 2 Reduced ferredoxin + Oxygen + 2 H+ <=> Oleoyl-[acyl-carrier protein] + 2 Oxidized ferredoxin + 2 H2O (R03370, EC 1.14.19.2). Catalysed by acyl-[acyl-carrier protein] desaturase: I6J00_12060.
  Hexadecanoyl-[acp] => Hexadecenoyl-[acyl-carrier protein]. Hexadecanoyl-[acp] + 2 Reduced ferredoxin + Oxygen + 2 H+ <=> Hexadecenoyl-[acyl-carrier protein] + 2 Oxidized ferredoxin + 2 H2O (R08161, EC 1.14.19.2). Catalysed by acyl-[acyl-carrier protein] desaturase: I6J00_12060.
  Long-chain fatty acid => Long-chain acyl-CoA. ATP + Long-chain fatty acid + CoA <=> AMP + Diphosphate + Long-chain acyl-CoA (R00390, EC 6.2.1.3). Catalysed by long-chain-fatty-acid---CoA ligase: I6J00_00815, I6J00_11895, I6J00_24375.

Other genes on the map
  I6J00_00965: acyl carrier protein [K02078]
  I6J00_19350: acyl carrier protein [K02078]

Modules complete in this genome
  beta-Oxidation, acyl-CoA synthesis (M00086)
  Fatty acid biosynthesis, initiation (M00082)
  Fatty acid biosynthesis, elongation (M00083)
